NAD metabolism in Lachnospiraceae nov ERR2221148
Subsystem of AGORA2 Lachnospiraceae nov ERR2221148, a genome-scale metabolic model of Lachnospiraceae nov ERR2221148, version 2.01. It holds 11 reactions and 9 genes.
Reactions are grouped by the subsystem they have in other AGORA2 strains.

- ATP + NAD+ => ADP + H+ + NADP+ in the cytoplasm. NAD Kinase (EC 2.7.1.23), encoded by ERR2221148.contigs.RAST.CDS.2187. Rhea 18632; KEGG R00104; MetaNetX MNXR101882.
- dTTP + NAD+ => dTDP + H+ + NADP+ in the cytoplasm. NAD kinase (dTTP) (EC 2.7.1.23), encoded by ERR2221148.contigs.RAST.CDS.2187. MetaNetX MNXR94325.
- phosphate + N-Ribosylnicotinamide <=> H+ + Nicotinamide + alpha-D-Ribose 1-phosphate in the cytoplasm. Purine-Nucleoside Phosphorylase (EC 2.4.2.-, 2.4.2.1), encoded by ERR2221148.contigs.RAST.CDS.2353 or ERR2221148.contigs.RAST.CDS.2130. KEGG R02294; MetaNetX MNXR103048.
- H2O + Nicotinamide => Nicotinate + Ammonium in the cytoplasm. nicotinamidase (EC 3.5.1.19), encoded by ERR2221148.contigs.RAST.CDS.279 or ERR2221148.contigs.RAST.CDS.826. MetaNetX MNXR83458.
- H+ + Nicotinate + 5-Phospho-alpha-D-ribose 1-diphosphate => Nicotinate D-ribonucleotide + Diphosphate in the cytoplasm. NAPRTase (EC 2.4.2.11), encoded by ERR2221148.contigs.RAST.CDS.229. MetaNetX MNXR101910.
- ATP + H+ + Nicotinate D-ribonucleotide => Deamino-NAD+ + Diphosphate in the cytoplasm. Nicotinate-Nucleotide Adenylyltransferase (EC 2.7.7.1, 2.7.7.18), encoded by ERR2221148.contigs.RAST.CDS.332. Rhea 22863; KEGG R03005; MetaNetX MNXR101978.
- ATP + Deamino-NAD+ + Ammonium => AMP + H+ + NAD+ + Diphosphate in the cytoplasm. NAD synthase (nh3) (EC 6.3.1.5, 6.3.5.1), encoded by ERR2221148.contigs.RAST.CDS.728. Rhea 21191; KEGG R00189; MetaNetX MNXR101897.
- ATP + Deamino-NAD+ + L-glutamine + H2O => AMP + L-glutamate + H+ + NAD+ + Diphosphate in the cytoplasm. NAD Synthase (Glutamine-Hydrolysing) (EC 6.3.5.1), encoded by ERR2221148.contigs.RAST.CDS.728. Rhea 24387; KEGG R00257; MetaNetX MNXR97678.
- 5,6-Dimethylbenzimidazole + Nicotinate D-ribonucleotide => N1-(5-Phospho-alpha-D-ribosyl)-5,6-dimethylbenzimidazole + H+ + Nicotinate in the cytoplasm. Nicotinate-nucleotide dimethylbenzimidazole phosphoribosyltransferase (EC 2.4.2.21), no gene assigned. MetaNetX MNXR3837.
- H+ + Nicotinate + alpha-D-Ribose 1-phosphate <=> Nicotinate D-ribonucleoside + phosphate in the cytoplasm. nucleotide phosphatase (EC 2.4.2.1), encoded by ERR2221148.contigs.RAST.CDS.2353. MetaNetX MNXR3856.
- H2O + Nicotinate D-ribonucleotide => Nicotinate D-ribonucleoside + phosphate in the cytoplasm. Nicotinate D-Ribonucleotide Phosphohydrolase (EC 3.1.3.-, 3.1.3.5), encoded by ERR2221148.contigs.RAST.CDS.2084. Rhea 30938; KEGG R03346; MetaNetX MNXR102027.

Genes: ERR2221148.contigs.RAST.CDS.2187, ERR2221148.contigs.RAST.CDS.728, ERR2221148.contigs.RAST.CDS.229, ERR2221148.contigs.RAST.CDS.279, ERR2221148.contigs.RAST.CDS.826, ERR2221148.contigs.RAST.CDS.332, ERR2221148.contigs.RAST.CDS.2353, ERR2221148.contigs.RAST.CDS.2084, ERR2221148.contigs.RAST.CDS.2130